# Photosynthesis > photophosphorylation > ATP synthase complex > peripheral CF1 subcomplex

Organism: Actinidia chinensis
Source: MapMan bin assignment (PLAZA 5.0)

Photosynthesis > photophosphorylation > ATP synthase complex > peripheral CF1 subcomplex > subunit gamma (2):
- Actinidia10738
- Actinidia05514

Photosynthesis > photophosphorylation > ATP synthase complex > peripheral CF1 subcomplex > subunit delta (2):
Actinidia33169, Actinidia29568

Identifier: 1.1.9.2
Parent bin: Photosynthesis > photophosphorylation > ATP synthase complex
Child terms with annotated genes: Photosynthesis > photophosphorylation > ATP synthase complex > peripheral CF1 subcomplex > subunit gamma (2); Photosynthesis > photophosphorylation > ATP synthase complex > peripheral CF1 subcomplex > subunit delta (2)
